# Pyruvate metabolism - Pseudomonas germanica
KEGG pathway pgf00620
Organism: Pseudomonas germanica (Prokaryotes > Bacteria > other Gammaproteobacteria > Pseudomonas)
Derived from the reference map by orthology, which does not show that the pathway is active here.
Only part of this genome's gene assignments is listed here.
Class: Metabolism > Carbohydrate metabolism

## Pyruvate oxidation, pyruvate => acetyl-CoA (module M00307, complete in this genome)
1. Pyruvate + Thiamin diphosphate => 2-(alpha-Hydroxyethyl)thiamine diphosphate. Pyruvate + Thiamin diphosphate <=> 2-(alpha-Hydroxyethyl)thiamine diphosphate + CO2 (R00014, EC 1.2.4.1). Catalysed by pyruvate dehydrogenase E1 component: aceE (J0G10_03395), mdeB (J0G10_14265).
2. 2-(alpha-Hydroxyethyl)thiamine diphosphate + Enzyme N6-(lipoyl)lysine <=> [Dihydrolipoyllysine-residue acetyltransferase] S-acetyldihydrolipoyllysine + Thiamin diphosphate (R03270, EC 1.2.4.1). Catalysed by pyruvate dehydrogenase E1 component: aceE, mdeB.
3. [Dihydrolipoyllysine-residue acetyltransferase] S-acetyldihydrolipoyllysine <=> Acetyl-CoA + Enzyme N6-(dihydrolipoyl)lysine. Acetyl-CoA + Enzyme N6-(dihydrolipoyl)lysine <=> CoA + [Dihydrolipoyllysine-residue acetyltransferase] S-acetyldihydrolipoyllysine (R02569, EC 2.3.1.12). Catalysed by pyruvate dehydrogenase E2 component (dihydrolipoyllysine-residue acetyltransferase): aceF (J0G10_03390).
* Alternative to steps 1-3: Pyruvate => Acetyl-CoA. Pyruvate + CoA + NAD+ <=> Acetyl-CoA + CO2 + NADH + H+ (R00209, EC 1.2.1.104). Catalysed by pyruvate dehydrogenase E1 component: aceE, mdeB; dihydrolipoyl dehydrogenase: lpdA (J0G10_00785), lpdA (J0G10_09420), lpdA (J0G10_18655); pyruvate dehydrogenase E2 component (dihydrolipoyllysine-residue acetyltransferase): aceF.
4. Enzyme N6-(dihydrolipoyl)lysine <=> Enzyme N6-(lipoyl)lysine. Enzyme N6-(dihydrolipoyl)lysine + NAD+ <=> Enzyme N6-(lipoyl)lysine + NADH + H+ (R07618, EC 1.8.1.4). Catalysed by dihydrolipoyl dehydrogenase: lpdA.

## Further reactions
* Phosphoenolpyruvate => Oxaloacetate. Orthophosphate + Oxaloacetate <=> H2O + Phosphoenolpyruvate + CO2 (R00345, EC 4.1.1.31). Catalysed by phosphoenolpyruvate carboxylase: ppc (J0G10_06630).
* Acetyl-CoA <=> Acetyl phosphate. Acetyl-CoA + Orthophosphate <=> CoA + Acetyl phosphate (R00230, EC 2.3.1.8). Catalysed by phosphate acetyltransferase: pta (J0G10_05645).
* Pyruvate <=> Phosphoenolpyruvate. ATP + Pyruvate + H2O <=> AMP + Phosphoenolpyruvate + Orthophosphate (R00199, EC 2.7.9.2). Catalysed by pyruvate, water dikinase: ppsA (J0G10_10240).
* Phosphoenolpyruvate => Pyruvate. ATP + Pyruvate <=> ADP + Phosphoenolpyruvate (R00200, EC 2.7.1.40). Catalysed by pyruvate kinase: pyk (J0G10_09305), pyk (J0G10_22660), pyk (J0G10_24485).
* Acetate <=> Acetyl adenylate. ATP + Acetate <=> Diphosphate + Acetyl adenylate (R00316, EC 6.2.1.1). Catalysed by acetyl-CoA synthetase: J0G10_15590, acs (J0G10_23660), acs (J0G10_26375).
* Acetyl adenylate <=> Acetyl-CoA. Acetyl adenylate + CoA <=> AMP + Acetyl-CoA (R00236, EC 6.2.1.1). Catalysed by acetyl-CoA synthetase: J0G10_15590, acs.
* Acetyl-CoA => Acetoacetyl-CoA. 2 Acetyl-CoA <=> CoA + Acetoacetyl-CoA (R00238, EC 2.3.1.9). Catalysed by acetyl-CoA C-acetyltransferase: J0G10_04405, J0G10_10065, J0G10_12335.
* Acetyl-CoA => (S)-Malate. (S)-Malate + CoA <=> Acetyl-CoA + H2O + Glyoxylate (R00472, EC 2.3.3.9). Catalysed by malate synthase: J0G10_28290.
* Pyruvate => Oxaloacetate. ATP + Pyruvate + HCO3- <=> ADP + Orthophosphate + Oxaloacetate (R00344, EC 6.4.1.1). Catalysed by pyruvate carboxylase subunit A: J0G10_00615; pyruvate carboxylase subunit B: oadA (J0G10_00610).
* Acetate <=> Acetyl-CoA. Succinyl-CoA + Acetate <=> Acetyl-CoA + Succinate (R10343, EC 2.8.3.18). Catalysed by succinyl-CoA:acetate CoA-transferase: J0G10_01595.
* Acetyl-CoA => Malonyl-CoA. ATP + Acetyl-CoA + HCO3- <=> ADP + Orthophosphate + Malonyl-CoA (R00742, EC 6.4.1.2). Catalysed by acetyl-CoA carboxylase, biotin carboxylase subunit: accC (J0G10_04210).
* Acetyl-CoA => alpha-Isopropylmalate. alpha-Isopropylmalate + CoA <=> Acetyl-CoA + 3-Methyl-2-oxobutanoic acid + H2O (R01213, EC 2.3.3.13). Catalysed by 2-isopropylmalate synthase: leuA (J0G10_25245).
* Oxaloacetate <=> Phosphoenolpyruvate. ATP + Oxaloacetate <=> ADP + Phosphoenolpyruvate + CO2 (R00341, EC 4.1.1.49). Catalysed by phosphoenolpyruvate carboxykinase (ATP): J0G10_02355.
* Phosphoenolpyruvate => Pyruvate. Nucleoside triphosphate + Pyruvate <=> NDP + Phosphoenolpyruvate (R02320, EC 2.7.1.40). Catalysed by pyruvate kinase: pyk.
* (S)-Malate <=> Fumarate. (S)-Malate <=> Fumarate + H2O (R01082, EC 4.2.1.2). Catalysed by fumarate hydratase, class I: J0G10_24505.
* (S)-Malate <=> Oxaloacetate. (S)-Malate + FAD <=> Oxaloacetate + FADH2 (R01257, EC 1.1.5.4). Catalysed by malate dehydrogenase (quinone): mqo (J0G10_12475), mqo (J0G10_25880).
* Ethanol <=> Acetaldehyde. Ethanol + NADP+ <=> Acetaldehyde + NADPH + H+ (R00746, EC 1.1.1.2). Catalysed by alcohol dehydrogenase (NADP+): J0G10_17780, J0G10_22035.
* Acetaldehyde <=> Acetate. Acetaldehyde + NADP+ + H2O <=> Acetate + NADPH + H+ (R00711, EC 1.2.1.-). Catalysed by aldehyde dehydrogenase: J0G10_27270.
* Ethanol <=> Acetaldehyde. Ethanol + NAD+ <=> Acetaldehyde + NADH + H+ (R00754, EC 1.1.1.1). Catalysed by S-(hydroxymethyl)glutathione dehydrogenase / alcohol dehydrogenase: J0G10_06900; alcohol dehydrogenase: yiaY (J0G10_07855).
* (R)-S-Lactoylglutathione <=> Methylglyoxal. (R)-S-Lactoylglutathione <=> Glutathione + Methylglyoxal (R02530, EC 4.4.1.5). Catalysed by lactoylglutathione lyase: gloA (J0G10_16970).
* Ethanol => Acetaldehyde. Ethanol + Ubiquinone <=> Acetaldehyde + Ubiquinol (R09479, EC 1.1.5.5). Catalysed by alcohol dehydrogenase (quinone), cytochrome c subunit: J0G10_01450.

## Modules complete in this genome
* Pyruvate oxidation, pyruvate => acetyl-CoA (M00307)
